Nicotinate and nicotinamide metabolism - Paenibacillus algicola
KEGG pathway palo00760
Organism: Paenibacillus algicola (Prokaryotes > Bacteria > Bacilli > Paenibacillus)
The steps and any description are KEGG's general ones. This genome's genes are matched to them by orthology.
Class: Metabolism > Metabolism of cofactors and vitamins

NAD biosynthesis, aspartate => quinolinate => NAD (module M00115, complete in this genome):
(1) L-Aspartate => Iminoaspartate. L-Aspartate + Oxygen <=> Iminoaspartate + Hydrogen peroxide (R00481, EC 1.4.3.16). Catalysed by L-aspartate oxidase: E6C60_0061.
(2) Iminoaspartate => Quinolinate. Quinolinate + 2 H2O + Orthophosphate <=> Iminoaspartate + Glycerone phosphate (R04292, EC 2.5.1.72). Catalysed by quinolinate synthase: E6C60_0060.
(3) Quinolinate => Nicotinate D-ribonucleotide. Nicotinate D-ribonucleotide + Diphosphate + CO2 <=> Quinolinate + 5-Phospho-alpha-D-ribose 1-diphosphate (R03348, EC 2.4.2.19). Catalysed by nicotinate-nucleotide pyrophosphorylase (carboxylating): E6C60_0062.
(4) Nicotinate D-ribonucleotide <=> Deamino-NAD+. ATP + Nicotinate D-ribonucleotide <=> Diphosphate + Deamino-NAD+ (R03005, EC 2.7.7.18). Catalysed by nicotinate-nucleotide adenylyltransferase: E6C60_1415.
(5) Deamino-NAD+ => NAD+. ATP + Deamino-NAD+ + Ammonia <=> AMP + Diphosphate + NAD+ (R00189, EC 6.3.1.5). Catalysed by NAD+ synthase: E6C60_0625.

Further reactions:
* Succinate semialdehyde => Succinate. Succinate semialdehyde + NAD+ + H2O <=> Succinate + NADH + H+ (R00713, EC 1.2.1.16). Catalysed by succinate-semialdehyde dehydrogenase / glutarate-semialdehyde dehydrogenase: E6C60_0205, E6C60_2642.
* Succinate semialdehyde => Succinate. Succinate semialdehyde + NADP+ + H2O <=> Succinate + NADPH + H+ (R00714, EC 1.2.1.16, 1.2.1.79). Catalysed by succinate-semialdehyde dehydrogenase / glutarate-semialdehyde dehydrogenase: E6C60_0205, E6C60_2642.
* Nicotinate D-ribonucleotide <=> Nicotinate. Nicotinate D-ribonucleotide + Diphosphate + ADP + Orthophosphate <=> Nicotinate + 5-Phospho-alpha-D-ribose 1-diphosphate + ATP + H2O + H+ (R01724, EC 6.3.4.21). Catalysed by nicotinate phosphoribosyltransferase: E6C60_2415.
* Nicotinate D-ribonucleoside <=> Nicotinate. Nicotinate D-ribonucleoside + Orthophosphate <=> Nicotinate + alpha-D-Ribose 1-phosphate + H+ (R02295, EC 2.4.2.1). Catalysed by purine-nucleoside phosphorylase: E6C60_1785; purine-nucleoside phosphorylase: E6C60_3600.
* Nicotinamide D-ribonucleotide <=> NAD+. ATP + Nicotinamide D-ribonucleotide <=> Diphosphate + NAD+ (R00137, EC 2.7.7.18). Catalysed by nicotinate-nucleotide adenylyltransferase: E6C60_1415.
* NAD+ => NADP+. ATP + NAD+ <=> ADP + NADP+ (R00104, EC 2.7.1.23). Catalysed by NAD+ kinase: E6C60_3491.
* NAD+ => Nicotinamide. NAD+ + Histone N6-acetyl-L-lysine + H2O <=> Nicotinamide + Histone-L-lysine + O-Acetyl-ADP-ribose + H+ (R10633, EC 2.3.1.286). Catalysed by NAD-dependent protein deacetylase/lipoamidase: E6C60_1354.
* NAD+ => Nicotinamide. NAD+ + Protein N6-acetyl-L-lysine + H2O <=> Nicotinamide + Protein lysine + O-Acetyl-ADP-ribose + H+ (R10634, EC 2.3.1.286). Catalysed by NAD-dependent protein deacetylase/lipoamidase: E6C60_1354.
* Nicotinamide-beta-riboside <=> Nicotinamide. Nicotinamide-beta-riboside + Orthophosphate <=> Nicotinamide + alpha-D-Ribose 1-phosphate (R02294, EC 2.4.2.1). Catalysed by purine-nucleoside phosphorylase: E6C60_1785; purine-nucleoside phosphorylase: E6C60_3600.

Modules complete in this genome:
* NAD biosynthesis, aspartate => quinolinate => NAD (M00115)
